Organism: Desulfoluna spongiiphila. Proteins placed by automatic annotation (unreviewed entries).

Other members. Genes: SAMN05216233_115132 (A0A1G5HT78), SAMN05216233_1426 (A0A1G5JRA8), SAMN05216233_1425 (A0A1G5JT01)

Pathway: Fe-Mo cofactor biosynthesis (cofactor biosynthesis) in Desulfoluna spongiiphila.
